Protoheme biosynthesis in Mycolicibacterium thermoresistibile ATCC 19527

Class: Porphyrin-containing compound metabolism. Proteins placed by automatic annotation (unreviewed entries).

Member: coproporphyrinogen III oxidase (coproporphyrin-forming) (EC 1.3.3.15). Genes: KEK_16378 (G7CI33)
  coproporphyrinogen III + 3 O2 = coproporphyrin III + 3 H2O2 [RHEA:43436]
Member: coproporphyrin ferrochelatase (EC 4.99.1.9). Genes: hemH (KEK_00215, G7CAQ1)
  Fe-coproporphyrin III + 2 H(+) = coproporphyrin III + Fe(2+) [RHEA:49572]
